Gut microbiome atlas model msp_1732: Glycolysis / Gluconeogenesis
Organism: unclassified Prevotella (metagenomic species pangenome msp_1732)
16 reactions.
The model file names no subsystems; reactions are grouped by the subsystem or pathway that their identifiers have in BiGG, VMH, KEGG or MetaCyc, so a group may be only a fragment of its pathway.

reaction | equation | compartment | EC | gene rule | PMID
rxn00175: Acetate:CoA ligase (AMP-forming) | ATP + CoA + Acetate + H+ → PPi + AMP + Acetyl-CoA | cytosol | 6.2.1.1 | - | -
rxn00247: ATP:oxaloacetate carboxy-lyase (transphosphorylating) | ATP + Oxaloacetate + H+ → ADP + CO2 + Phosphoenolpyruvate | cytosol | 4.1.1.49 | - | -
rxn00148: ATP:pyruvate O2-phosphotransferase | ADP + Phosphoenolpyruvate → ATP + Pyruvate | cytosol | 2.7.1.40 | - | -
rxn00011: pyruvate:thiamin diphosphate acetaldehydetransferase | Pyruvate + TPP + H+ → CO2 + 2-Hydroxyethyl-ThPP | cytosol | 1.2.4.1, 2.2.1.6, 4.1.1.1 | - | -
rxn02342: 2-(alpha-Hydroxyethyl)thiamine diphosphate:lipoamide | Lipoamide + 2-Hydroxyethyl-ThPP → TPP + S-Acetyldihydrolipoamide | cytosol | 1.2.4.1 | - | -
rxn13974: pyruvate:ferredoxin 2-oxidoreductase (CoA-acetylating) | CoA + Pyruvate + 2 Oxidizedferredoxin → CO2 + Acetyl-CoA + 2 H+ + 2 Reducedferredoxin | cytosol | 1.2.7.1 | - | -
rxn00543: Ethanol:NAD+ oxidoreductase | NAD + Ethanol ⇌ NADH + H+ + Acetaldehyde | cytosol | 1.1.1.1, 1.1.1.71 | - | -
rxn00704: alpha-D-Glucose 1-phosphate 1,6-phosphomutase | Glucose-1-phosphate ⇌ D-glucose-6-phosphate | cytosol | 5.4.2.2, 5.4.2.5 | - | -
rxn01977: alpha-D-Glucose 6-phosphate ketol-isomerase | D-glucose-6-phosphate ⇌ beta-D-Glucose 6-phosphate | cytosol | 5.1.3.15, 5.3.1.9 | - | -
rxn02380: beta-D-Glucose 6-phosphate ketol-isomerase | beta-D-Glucose 6-phosphate ⇌ D-fructose-6-phosphate | cytosol | 5.3.1.9 | - | -
rxn00747: D-Glyceraldehyde-3-phosphate ketol-isomerase | Glyceraldehyde3-phosphate ⇌ Glycerone-phosphate | cytosol | 5.3.1.1 | - | -
rxn00781: D-Glyceraldehyde-3-phosphate:NAD+ oxidoreductase(phosphorylating) | NAD + Phosphate + Glyceraldehyde3-phosphate ⇌ NADH + 1,3-Bisphospho-D-glycerate | cytosol | 1.2.1.12, 1.2.1.13, 1.2.1.59 | - | -
rxn01100: ATP:3-phospho-D-glycerate 1-phosphotransferase | ADP + 1,3-Bisphospho-D-glycerate → ATP + H+ + 3-Phosphoglycerate | cytosol | 2.7.2.3 | - | -
rxn01106: 2-Phospho-D-glycerate 2,3-phosphomutase | 2-Phospho-D-glycerate ⇌ 3-Phosphoglycerate | cytosol | 5.4.2.1, 5.4.2.4 | - | -
rxn01171: alpha-D-Glucose 1-epimerase | D-Glucose ⇌ beta-D-Glucose | cytosol | 5.1.3.3 | - | -
rxn01169: ATP:D-glucose 6-phosphotransferase | ATP + beta-D-Glucose → ADP + beta-D-Glucose 6-phosphate | cytosol | 2.7.1.1, 2.7.1.2 | - | -